GMP biosynthesis in Pimelobacter simplex

Class: Purine metabolism. Proteins placed by automatic annotation (unreviewed entries).

Sub-pathway: GMP from XMP (L-Gln route)
Step 1 of 1: GMP synthase (glutamine-hydrolyzing) (EC 6.3.5.2). Genes: guaA (KR76_06810, A0A0A1DMF2)
  XMP + L-glutamine + ATP + H2O = GMP + L-glutamate + AMP + diphosphate + 2 H(+) [RHEA:11680]
